# Photosynthesis > calvin cycle > ribulose-1,5-bisphosphat carboxylase/oxygenase (RuBisCo) activity > RuBisCo assembly > CPN60 chaperonin heterodimer

Organism: Oryza alta
Source: MapMan bin assignment (PLAZA 5.0)

Photosynthesis > calvin cycle > ribulose-1,5-bisphosphat carboxylase/oxygenase (RuBisCo) activity > RuBisCo assembly > CPN60 chaperonin heterodimer > subunit alpha (6):
- GWHGAZTO099157
- GWHGAZTO052759
- GWHGAZTO066287
- GWHGAZTO077558
- GWHGAZTO013977
- GWHGAZTO027705

Photosynthesis > calvin cycle > ribulose-1,5-bisphosphat carboxylase/oxygenase (RuBisCo) activity > RuBisCo assembly > CPN60 chaperonin heterodimer > subunit beta (6):
- GWHGAZTO079433
- GWHGAZTO016145
- GWHGAZTO029748
- GWHGAZTO036646
- GWHGAZTO085546
- GWHGAZTO067928

Identifier: 1.2.1.2.1
Parent bin: Photosynthesis > calvin cycle > ribulose-1,5-bisphosphat carboxylase/oxygenase (RuBisCo) activity > RuBisCo assembly
Child terms with annotated genes: Photosynthesis > calvin cycle > ribulose-1,5-bisphosphat carboxylase/oxygenase (RuBisCo) activity > RuBisCo assembly > CPN60 chaperonin heterodimer > subunit alpha (6); Photosynthesis > calvin cycle > ribulose-1,5-bisphosphat carboxylase/oxygenase (RuBisCo) activity > RuBisCo assembly > CPN60 chaperonin heterodimer > subunit beta (6)
